Organism: Pyrus bretschneideri
Source: PlantRegMap
Method: promoter motif matches that lie in conserved elements or pass the FunTFBS conservation filter

Targets with a functional binding site (FunTFBS) (13):
Pbr027401.1, Pbr034826.1, Pbr007373.1, Pbr016660.2, Pbr028191.1, Pbr001945.1, Pbr038356.1, Pbr024488.1, Pbr038488.1, Pbr005126.1, Pbr042891.1, Pbr002852.1, Pbr027351.1

Targets with a motif in a conserved element (59):
Pbr000282.1 Pbr000371.1 Pbr001227.1 Pbr002811.1 Pbr003178.1 Pbr003247.1 Pbr004344.1 Pbr005350.1 Pbr007779.1 Pbr008522.1 Pbr008764.1 Pbr008793.1 Pbr009495.1 Pbr011405.1 Pbr012011.1 Pbr012238.1 Pbr012564.1 Pbr012945.1 Pbr013926.2 Pbr014576.1 Pbr014591.1 Pbr015077.1 Pbr015377.1 Pbr015463.1 Pbr016089.1
Pbr017341.1 Pbr018672.1 Pbr019651.1 Pbr019931.1 Pbr020201.1 Pbr023223.2 Pbr023534.1 Pbr023914.1 Pbr024942.1 Pbr026362.1 Pbr026975.1 Pbr027217.2 Pbr029847.1 Pbr031574.1 Pbr032124.1 Pbr032492.1 Pbr032531.1 Pbr033588.1 Pbr034048.1 Pbr034222.1 Pbr034699.1 Pbr035385.1 Pbr036253.1 Pbr036392.1 Pbr038345.1
Pbr039646.1 Pbr040392.1 Pbr040695.1 Pbr040702.1 Pbr041437.1 Pbr042268.1 Pbr042711.1 Pbr042787.1 Pbr042875.1

Regulon: Pbr016049.2 targets
